MapMan bin: Nutrient uptake > nitrogen assimilation > ammonium assimilation > glutamate synthase activities
Species: Triticum aestivum
Database: MapMan bin assignment (PLAZA 5.0)
Identifier: 25.1.4.2
Parent bin: Nutrient uptake > nitrogen assimilation > ammonium assimilation
Child terms with annotated genes: Nutrient uptake > nitrogen assimilation > ammonium assimilation > glutamate synthase activities > Fd-dependent glutamate synthase (Fd-GOGAT) (3); Nutrient uptake > nitrogen assimilation > ammonium assimilation > glutamate synthase activities > NADH-dependent glutamate synthase (NADH-GOGAT) (3)

Nutrient uptake > nitrogen assimilation > ammonium assimilation > glutamate synthase activities > Fd-dependent glutamate synthase (Fd-GOGAT) (3):
- LOC123043871 (ferredoxin-dependent glutamate synthase, chloroplastic)
- LOC123051744 (ferredoxin-dependent glutamate synthase, chloroplastic)
- LOC123187649 (ferredoxin-dependent glutamate synthase, chloroplastic)

Nutrient uptake > nitrogen assimilation > ammonium assimilation > glutamate synthase activities > NADH-dependent glutamate synthase (NADH-GOGAT) (3):
LOC123061864 LOC123070558 LOC123078967
